Organism: Rhinopithecus bieti. Proteins placed by automatic annotation (unreviewed entries).

Sub-pathway: L-methionine from L-homocysteine (BhmT route)
Step 1 of 1: betaine--homocysteine S-methyltransferase (EC 2.1.1.5). Genes: ENSRBIG00000044465.1 (A0A2K6N2T0)
  L-homocysteine + glycine betaine = N,N-dimethylglycine + L-methionine [RHEA:22336]

Sub-pathway: L-methionine from L-homocysteine (MetH route)
Step 1 of 1: methionine synthase (EC 2.1.1.13). Genes: ENSRBIG00000034565.1 (A0A2K6LCD1)
  (6S)-5-methyl-5,6,7,8-tetrahydrofolate + L-homocysteine = (6S)-5,6,7,8-tetrahydrofolate + L-methionine [RHEA:11172]

Not placed at a step:
Other members. Genes: ENSRBIG00000034295.1 (A0A2K6LAR7)

Pathway: L-methionine biosynthesis via de novo pathway (amino-acid biosynthesis) in Rhinopithecus bieti.
